Lipopolysaccharide Biosynthesis / Recycling in Marinobacter lipolyticus SM19
Subsystem of EMBL GEMs Marinobacter lipolyticus SM19, a genome-scale metabolic model of Marinobacter lipolyticus SM19. It holds 15 reactions and 12 genes.
The model file names no subsystems; reactions are grouped by the subsystem or pathway that their identifiers have in BiGG, VMH, KEGG or MetaCyc, so a group may be only a fragment of its pathway.

- D-Arabinose 5-phosphate + H2O + Phosphoenolpyruvate → 3-Deoxy-D-manno-octulosonate 8-phosphate + Phosphate in the cytosol. 3-deoxy -D-manno-octulosonic -acid 8-phosphate synthase (EC 2.5.1.55), encoded by WP_012139509.1.
- H2O + 3-Deoxy-D-manno-octulosonate 8-phosphate → 3-Deoxy-D-manno-2-octulosonate + Phosphate in the cytosol. 3-deoxy-manno-octulosonate-8-phosphatase (EC 3.1.3.45), encoded by WP_012136288.1.
- CTP + 3-Deoxy-D-manno-2-octulosonate → CMP-3-deoxy-D-manno-octulosonate + Diphosphate in the cytosol. 3-deoxy-manno-octulosonate cytidylyltransferase (EC 2.7.7.38), encoded by WP_036191001.1.
- CMP-3-deoxy-D-manno-octulosonate + 2,3,2'3'-Tetrakis(beta-hydroxymyristoyl)-D-glucosaminyl-1,6-beta-D-glucosamine 1,4'-bisphosphate → CMP + H+ + KDO-lipid IV(A) in the cytosol. 3-deoxy-D-manno-octulosonic acid transferase (EC 2.4.99.12), encoded by WP_012139833.1.
- CMP-3-deoxy-D-manno-octulosonate + KDO-lipid IV(A) → CMP + H+ + KDO(2)-lipid IV(A) in the cytosol. 3-deoxy-D-manno-octulosonic acid transferase (EC 2.4.99.13), encoded by WP_012139833.1.
- Undecaprenyl phosphate + UDPgalactose → UMP + Undecaprenyl-diphosphate-galactose in the cytosol. Galactosyltransferase LPS O antigen biosynthesis, no gene assigned.
- DTDP-L-rhamnose + Undecaprenyl-diphosphate-galactose → DTDP + H+ + Undecaprenyl-diphosphate-galactose-rhamnose in the cytosol. Rhamnosyl transferase LPS O antigen biosynthesis, no gene assigned.
- GDP-D-mannose + Undecaprenyl-diphosphate-galactose-rhamnose → GDP + H+ + Undecaprenyl-diphosphate-galactose-rhamnose-mannose in the cytosol. Mannosyl transferase LPS O antigen biosynthesis, no gene assigned.
- Undecaprenyl-diphosphate-galactose-rhamnose-mannose + CDP-abequose → CDP + H+ + Undecaprenyl diphosphate galactose-rhamnose-mannose-abequose in the cytosol. Abequosyl transferase LPS O antigen biosynthesis, no gene assigned.
- (R)-3-Hydroxytetradecanoyl-[acyl-carrier protein] + UDP-N-acetyl-D-glucosamine ⇌ Acyl carrier protein + UDP-3-O-(3-hydroxytetradecanoyl)-N-acetylglucosamine in the cytosol. UDP-N-acetylglucosamine acyltransferase (EC 2.3.1.129), encoded by WP_012139575.1 or (WP_012136033.1 and WP_012139575.1).
- H2O + UDP-3-O-(3-hydroxytetradecanoyl)-N-acetylglucosamine → Acetate + UDP-3-O-(3-hydroxytetradecanoyl)-D-glucosamine in the cytosol. UDP-3-O-acetylglucosamine deacetylase (EC 3.5.1.108), encoded by WP_012138974.1.
- (R)-3-Hydroxytetradecanoyl-[acyl-carrier protein] + UDP-3-O-(3-hydroxytetradecanoyl)-D-glucosamine → Acyl carrier protein + H+ + UDP-2,3-bis(3-hydroxytetradecanoyl)glucosamine in the cytosol. UDP-3-O-(3-hydroxymyristoyl)glucosamine acyltransferase (EC 2.3.1.191), encoded by WP_012139573.1.
- 2,3-Bis(3-hydroxytetradecanoyl)-beta-D-glucosaminyl 1-phosphate + UDP-2,3-bis(3-hydroxytetradecanoyl)glucosamine → H+ + Lipid A Disaccharide + UDP in the cytosol. Lipid A disaccaride synthase (EC 2.4.1.182), encoded by WP_012139576.1.
- ATP + Lipid A Disaccharide → ADP + H+ + 2,3,2'3'-Tetrakis(beta-hydroxymyristoyl)-D-glucosaminyl-1,6-beta-D-glucosamine 1,4'-bisphosphate in the cytosol. Tetraacyldisaccharide 4'kinase (EC 2.7.1.130), encoded by WP_012137742.1.
- H2O + UDP-2,3-bis(3-hydroxytetradecanoyl)glucosamine → 2 H+ + 2,3-Bis(3-hydroxytetradecanoyl)-beta-D-glucosaminyl 1-phosphate + UMP in the cytosol. UDP-sugar hydrolase (EC 3.6.1.54), encoded by WP_012136005.1 or WP_012138256.1.

Genes: WP_036191001.1, WP_012136288.1, WP_012139509.1, WP_012139576.1, WP_012139833.1, WP_012137742.1, WP_012139573.1, WP_012139575.1, WP_012136033.1, WP_012138974.1, WP_012136005.1, WP_012138256.1